A KEGG organism pathway
Organism: Boseongicola sp. MH-Pat-all_autometa_1-3 (Prokaryotes > Bacteria > Alphaproteobacteria > Boseongicola)
The steps and any description are KEGG's general ones. This genome's genes are matched to them by orthology.
Only part of this genome's gene assignments is listed here.

[Genes]
  ligA (GKR98_04795): DNA ligase (NAD+) [K01972; EC 6.5.1.2]
  polA (GKR98_05125): DNA polymerase I [K02335; EC 2.7.7.7]
  uvrA (GKR98_04275): excinuclease ABC subunit A [K03701]
  uvrB (GKR98_10560): excinuclease ABC subunit B [K03702]
  uvrC (GKR98_07475): excinuclease ABC subunit C [K03703]
  mfd (GKR98_04665): transcription-repair coupling factor (superfamily II helicase) [K03723; EC 5.6.2.4]

This pathway is Nucleotide excision repair - Boseongicola sp. MH-Pat-all_autometa_1-3.
KEGG pathway bosg03420
Class: Genetic Information Processing > Replication and repair
